Fatty acid synthesis in Clostridium sulfidigenes 113A c1
Subsystem of AGORA2 Clostridium sulfidigenes 113A c1, a genome-scale metabolic model of Clostridium sulfidigenes 113A c1, version 2.01. It holds 82 reactions and 7 genes.

1. 3-oxoacyl-[acyl-carrier-protein] synthase (n-C10:0) (3OAS100), EC 2.3.1.41
   H+ + Malonyl-[acyl-carrier protein] + Octanoyl-ACP (n-C8:0ACP) -> 3-Oxodecanoyl-[acyl-carrier protein] + acyl carrier protein + CO2  (cytosol)
   Genes: IO99_RS14130 and IO99_RS14155
   MetaNetX MNXR81380

2. 3-oxoacyl-[acyl-carrier-protein] reductase (n-C10:0) (3OAR100), EC 1.1.1.100
   3-Oxodecanoyl-[acyl-carrier protein] + H+ + NADPH <-> (R)-3-Hydroxydecanoyl-[acyl-carrier protein] + NADP+  (cytosol)
   Genes: IO99_RS14150 or IO99_RS10425 or IO99_RS06355 or IO99_RS06700
   MetaNetX MNXR68183

3. 10-methyl-undecanoyl-ACPmalonyl-[acyl-carrier-protein] C-acyltransferase (decarboxylating) (3OAS10M11), EC 2.3.1.41
   10-methyl-undecanoyl-ACP + H+ + Malonyl-[acyl-carrier protein] -> 12-methyl-3-oxo-tridecanoyl-ACP + acyl carrier protein + CO2  (cytosol)
   Genes: IO99_RS14130 and IO99_RS14155
   MetaNetX MNXR47572

4. 12-methyl-3-oxo-tridecanoyl-ACPNADP+ oxidoreductase (3OAR12M13), EC 1.1.1.100
   12-methyl-3-oxo-tridecanoyl-ACP + H+ + NADPH <-> 12-methyl-3-hydroxy-tridecanoyl-ACP + NADP+  (cytosol)
   Genes: IO99_RS14150 or IO99_RS06355 or IO99_RS06700 or IO99_RS10425
   MetaNetX MNXR27700

5. 3-oxoacyl-[acyl-carrier-protein] synthase (n-C12:0) (3OAS120), EC 2.3.1.41
   Decanoyl-ACP (n-C10:0ACP) + H+ + Malonyl-[acyl-carrier protein] -> 3-Oxododecanoyl-[acyl-carrier protein] + acyl carrier protein + CO2  (cytosol)
   Genes: IO99_RS14155 and IO99_RS14130
   MetaNetX MNXR81381

6. 3-oxoacyl-[acyl-carrier-protein] reductase (n-C12:0) (3OAR120), EC 1.1.1.100
   3-Oxododecanoyl-[acyl-carrier protein] + H+ + NADPH <-> (R)-3-Hydroxydodecanoyl-[acyl-carrier protein] + NADP+  (cytosol)
   Genes: IO99_RS14150 or IO99_RS10425 or IO99_RS06355 or IO99_RS06700
   MetaNetX MNXR68184

7. 12-methyl-tridecanoyl-ACPmalonyl-[acyl-carrier-protein] C-acyltransferase (decarboxylating) (3OAS12M13), EC 2.3.1.41
   12-methyl-tridecanoyl-ACP + H+ + Malonyl-[acyl-carrier protein] -> 14-methyl-3-oxo-pentadecanoyl-ACP + acyl carrier protein + CO2  (cytosol)
   Genes: IO99_RS14155 and IO99_RS14130
   MetaNetX MNXR47573

8. 14-methyl-3-oxo-pentadecanoyl-ACPNADP+ oxidoreductase (3OAR14M15), EC 1.1.1.100
   14-methyl-3-oxo-pentadecanoyl-ACP + H+ + NADPH <-> 14-methyl-3-hydroxy-pentadecanoyl-ACP + NADP+  (cytosol)
   Genes: IO99_RS14150 or IO99_RS06355 or IO99_RS06700 or IO99_RS10425
   MetaNetX MNXR27704

9. 3-oxoacyl-[acyl-carrier-protein] synthase (n-C14:0) (3OAS140), EC 2.3.1.41
   Dodecanoyl-ACP (n-C12:0ACP) + H+ + Malonyl-[acyl-carrier protein] -> 3-Oxotetradecanoyl-[acyl-carrier protein] + acyl carrier protein + CO2  (cytosol)
   Genes: IO99_RS14130 and IO99_RS14155
   MetaNetX MNXR81382

10. 3-oxoacyl-[acyl-carrier-protein] reductase (n-C14:0) (3OAR140), EC 1.1.1.100
   3-Oxotetradecanoyl-[acyl-carrier protein] + H+ + NADPH <-> (R)-3-Hydroxytetradecanoyl-[acyl-carrier protein] + NADP+  (cytosol)
   Genes: IO99_RS14150 or IO99_RS10425 or IO99_RS06700 or IO99_RS06355
   MetaNetX MNXR68185

11. 3-oxoacyl-[acyl-carrier-protein] synthase (n-C16:0) (3OAS160), EC 2.3.1.41
   H+ + Malonyl-[acyl-carrier protein] + Myristoyl-ACP (n-C14:0ACP) -> 3-Oxohexadecanoyl-[acyl-carrier protein] + acyl carrier protein + CO2  (cytosol)
   Genes: IO99_RS14155 and IO99_RS14130
   MetaNetX MNXR81383

12. 3-oxoacyl-[acyl-carrier-protein] reductase (n-C16:0) (3OAR160), EC 1.1.1.100
   3-Oxohexadecanoyl-[acyl-carrier protein] + H+ + NADPH <-> R-3-hydroxypalmitoyl-[acyl-carrier protein] + NADP+  (cytosol)
   Genes: IO99_RS10425 or IO99_RS06700 or IO99_RS06355 or IO99_RS14150
   MetaNetX MNXR68186

13. 3-oxoacyl-[acyl-carrier-protein] synthase (n-C18:0) (3OAS180), EC 2.3.1.41
   H+ + Malonyl-[acyl-carrier protein] + Palmitoyl-ACP (n-C16:0ACP) -> 3-Oxooctadecanoyl-[acyl-carrier protein] + acyl carrier protein + CO2  (cytosol)
   Genes: IO99_RS14155 and IO99_RS14130
   MetaNetX MNXR79893

14. 3-oxoacyl-[acyl-carrier-protein] reductase (n-C18:0) (3OAR180), EC 1.1.1.100
   3-Oxooctadecanoyl-[acyl-carrier protein] + H+ + NADPH <-> (R)-3-Hydroxyoctadecanoyl-[acyl-carrier protein] + NADP+  (cytosol)
   Genes: IO99_RS14150 or IO99_RS10425 or IO99_RS06355 or IO99_RS06700
   MetaNetX MNXR27735

15. 2-methylpropionyl-ACPmalonyl-[acyl-carrier-protein] C-acyltransferase (decarboxylating) (3OAS2M3), EC 2.3.1.41
   2-methylpropionyl-ACP,isobutyryl-ACP + H+ + Malonyl-[acyl-carrier protein] -> 4-methyl-3-oxo-pentanoyl-ACP + acyl carrier protein + CO2  (cytosol)
   Genes: IO99_RS14155 and IO99_RS14130
   MetaNetX MNXR47568

16. 4-methyl-3-oxo-pentanoyl-ACPNADP+ oxidoreductase (3OAR4M5), EC 1.1.1.100
   4-methyl-3-oxo-pentanoyl-ACP + H+ + NADPH <-> 4-methyl-3-hydroxy-pentanoyl-ACP + NADP+  (cytosol)
   Genes: IO99_RS14150 or IO99_RS06355 or IO99_RS06700 or IO99_RS10425
   MetaNetX MNXR27684

17. 3-methylbutanoyl-ACPmalonyl-[acyl-carrier-protein] C-acyltransferase (decarboxylating) (3OAS3M4), EC 2.3.1.41
   3-methylbutanoyl-ACP,isovaleryl-ACP + H+ + Malonyl-[acyl-carrier protein] -> 5-methyl-3-oxo-hexanoyl-ACP + acyl carrier protein + CO2  (cytosol)
   Genes: IO99_RS14155 and IO99_RS14130
   MetaNetX MNXR47561

18. 5-methyl-3-oxo-hexanoyl-ACPNADP+ oxidoreductase (3OAR5M6), EC 1.1.1.100
   5-methyl-3-oxo-hexanoyl-ACP + H+ + NADPH <-> 5-methyl-3-hydroxy-hexanoyl-ACP + NADP+  (cytosol)
   Genes: IO99_RS06355 or IO99_RS06700 or IO99_RS10425 or IO99_RS14150
   MetaNetX MNXR27659

19. 5-methyl-3-hydroxy-hexanoyl-ACP hydro-lyase (3HAD5M6), EC 4.2.1.59
   5-methyl-3-hydroxy-hexanoyl-ACP -> 5-methyl-trans-hex-2-enoyl-ACP + H2O  (cytosol)
   MetaNetX MNXR27660

20. 5-methyl-trans-hex-2-enoyl-ACPNAD+ oxidoreductase (A-specific) (EAR5M6x), EC 1.3.1.9
   5-methyl-trans-hex-2-enoyl-ACP + H+ + NADH -> 5-methyl-hexanoyl-ACP + NAD+  (cytosol)
   MetaNetX MNXR27713

21. 5-methyl-hexanoyl-ACPmalonyl-[acyl-carrier-protein] C-acyltransferase (decarboxylating) (3OAS5M6), EC 2.3.1.41
   5-methyl-hexanoyl-ACP + H+ + Malonyl-[acyl-carrier protein] -> 7-methyl-3-oxo-octanoyl-ACP + acyl carrier protein + CO2  (cytosol)
   Genes: IO99_RS14155 and IO99_RS14130
   MetaNetX MNXR47562

22. 7-methyl-3-oxo-octanoyl-ACPNADP+ oxidoreductase (3OAR7M8), EC 1.1.1.100
   7-methyl-3-oxo-octanoyl-ACP + H+ + NADPH <-> 7-methyl-3-hydroxy-octanoyl-ACP + NADP+  (cytosol)
   Genes: IO99_RS06700 or IO99_RS06355 or IO99_RS10425 or IO99_RS14150
   MetaNetX MNXR27663

23. 7-methyl-3-hydroxy-octanoyl-ACP hydro-lyase (3HAD7M8), EC 4.2.1.59
   7-methyl-3-hydroxy-octanoyl-ACP -> 7-methyl-trans-oct-2-enoyl-ACP + H2O  (cytosol)
   MetaNetX MNXR27664

24. 7-methyl-trans-oct-2-enoyl-ACPNAD+ oxidoreductase (A-specific) (EAR7M8x), EC 1.3.1.9
   7-methyl-trans-oct-2-enoyl-ACP + H+ + NADH -> 7-methyl-octanoyl-ACP + NAD+  (cytosol)
   MetaNetX MNXR27714

25. 7-methyl-octanoyl-ACPmalonyl-[acyl-carrier-protein] C-acyltransferase (decarboxylating) (3OAS7M8), EC 2.3.1.41
   7-methyl-octanoyl-ACP + H+ + Malonyl-[acyl-carrier protein] -> 9-methyl-3-oxo-decanoyl-ACP + acyl carrier protein + CO2  (cytosol)
   Genes: IO99_RS14130 and IO99_RS14155
   MetaNetX MNXR47563

26. 9-methyl-3-oxo-decanoyl-ACPNADP+ oxidoreductase (3OAR9M10), EC 1.1.1.100
   9-methyl-3-oxo-decanoyl-ACP + H+ + NADPH <-> 9-methyl-3-hydroxy-decanoyl-ACP + NADP+  (cytosol)
   Genes: IO99_RS14150 or IO99_RS06700 or IO99_RS06355 or IO99_RS10425
   MetaNetX MNXR27667

27. 9-methyl-3-hydroxy-decanoyl-ACP hydro-lyase (3HAD9M10), EC 4.2.1.59
   9-methyl-3-hydroxy-decanoyl-ACP -> 9-methyl-trans-dec-2-enoyl-ACP + H2O  (cytosol)
   MetaNetX MNXR27668

28. 9-methyl-trans-dec-2-enoyl-ACPNAD+ oxidoreductase (A-specific) (EAR9M10x), EC 1.3.1.9
   9-methyl-trans-dec-2-enoyl-ACP + H+ + NADH -> 9-methyl-decanoyl-ACP + NAD+  (cytosol)
   MetaNetX MNXR27715

29. 9-methyl-decanoyl-ACPmalonyl-[acyl-carrier-protein] C-acyltransferase (decarboxylating) (3OAS9M10), EC 2.3.1.41
   9-methyl-decanoyl-ACP + H+ + Malonyl-[acyl-carrier protein] -> 11-methyl-3-oxo-dodecanoyl-ACP + acyl carrier protein + CO2  (cytosol)
   Genes: IO99_RS14130 and IO99_RS14155
   MetaNetX MNXR47564

30. 11-methyl-3-oxo-dodecanoyl-ACPNADP+ oxidoreductase (3OAR11M12), EC 1.1.1.100
   11-methyl-3-oxo-dodecanoyl-ACP + H+ + NADPH <-> 11-methyl-3-hydroxy-dodecanoyl-ACP + NADP+  (cytosol)
   Genes: IO99_RS06700 or IO99_RS06355 or IO99_RS10425 or IO99_RS14150
   MetaNetX MNXR27671

31. 11-methyl-3-hydroxy-dodecanoyl-ACP hydro-lyase (3HAD11M12), EC 4.2.1.59
   11-methyl-3-hydroxy-dodecanoyl-ACP -> 11-methyl-trans-dodec-2-enoyl-ACP + H2O  (cytosol)
   MetaNetX MNXR27672

32. 11mtddec2eACP[c][e]:nad[c]P+ oxidoreductase (A-specific) (EAR11M12), EC 1.3.1.10
   11-methyl-trans-dodec-2-enoyl-ACP + H+ + NADPH -> 11-methyl-dodecanoyl-ACP + NADP+  (cytosol)
   MetaNetX MNXR27673

33. 11-methyl-dodecanoyl-ACPmalonyl-[acyl-carrier-protein] C-acyltransferase (decarboxylating) (3OAS11M12), EC 2.3.1.41
   11-methyl-dodecanoyl-ACP + H+ + Malonyl-[acyl-carrier protein] -> 13-methyl-3-oxo-tetra-decanoyl-ACP + acyl carrier protein + CO2  (cytosol)
   Genes: IO99_RS14155 and IO99_RS14130
   MetaNetX MNXR47565

34. 13-methyl-3-oxo-tetra-decanoyl-ACPNADP+ oxidoreductase (3OAR13M14), EC 1.1.1.100
   13-methyl-3-oxo-tetra-decanoyl-ACP + H+ + NADPH <-> 13-methyl-3-hydroxy-tetra-decanoyl-ACP + NADP+  (cytosol)
   Genes: IO99_RS14150 or IO99_RS10425 or IO99_RS06355 or IO99_RS06700
   MetaNetX MNXR27675

35. 13-methyl-3-hydroxy-tetra-decanoyl-ACP hydro-lyase (3HAD13M14), EC 4.2.1.59
   13-methyl-3-hydroxy-tetra-decanoyl-ACP -> 13-methyl-trans-tetra-dec-2-enoyl-ACP + H2O  (cytosol)
   MetaNetX MNXR27676

36. 13-methyl-trans-tetra-dec-2-enoyl-ACPNAD+ oxidoreductase (A-specific) (EAR13M14x), EC 1.3.1.9
   13-methyl-trans-tetra-dec-2-enoyl-ACP + H+ + NADH -> 13-methyl-tetra-decanoyl-ACP + NAD+  (cytosol)
   MetaNetX MNXR27717

37. 13-methyl-tetra-decanoyl-ACPmalonyl-[acyl-carrier-protein] C-acyltransferase (decarboxylating) (3OAS13M14), EC 2.3.1.41
   13-methyl-tetra-decanoyl-ACP + H+ + Malonyl-[acyl-carrier protein] -> 15-methyl-3-oxo-hexa-decanoyl-ACP + acyl carrier protein + CO2  (cytosol)
   Genes: IO99_RS14155 and IO99_RS14130
   MetaNetX MNXR47566

38. 15-methyl-3-oxo-hexa-decanoyl-ACPNADP+ oxidoreductase (3OAR15M16), EC 1.1.1.100
   15-methyl-3-oxo-hexa-decanoyl-ACP + H+ + NADPH <-> 15-methyl-3-hydroxy-hexa-decanoyl-ACP + NADP+  (cytosol)
   Genes: IO99_RS14150 or IO99_RS10425 or IO99_RS06355 or IO99_RS06700
   MetaNetX MNXR27679

39. 15-methyl-3-hydroxy-hexa-decanoyl-ACP hydro-lyase (3HAD15M16), EC 4.2.1.59
   15-methyl-3-hydroxy-hexa-decanoyl-ACP -> 15-methyl-trans-hexa-dec-2-enoyl-ACP + H2O  (cytosol)
   MetaNetX MNXR27680

40. 15-methyl-trans-hexa-dec-2-enoyl-ACPNAD+ oxidoreductase (A-specific) (EAR15M16x), EC 1.3.1.9
   15-methyl-trans-hexa-dec-2-enoyl-ACP + H+ + NADH -> 15-methyl-hexa-decanoyl-ACP + NAD+  (cytosol)
   MetaNetX MNXR27718

41. 4-methyl-3-oxo-hexanoyl-ACPmalonyl-[acyl-carrier-protein] C-acyltransferase (decarboxylating) (3OAS4M3O6), EC 2.3.1.41
   2-methylbutanoyl-ACP,2-methylbutyryl-ACP + H+ + Malonyl-[acyl-carrier protein] -> 4-methyl-3-oxo-hexanoyl-ACP + acyl carrier protein + CO2  (cytosol)
   Genes: IO99_RS14130 and IO99_RS14155
   MetaNetX MNXR47554

42. 4-methyl-3-oxo-hexanoyl-ACPNADP+ oxidoreductase (3OAR4M6), EC 1.1.1.100
   4-methyl-3-oxo-hexanoyl-ACP + H+ + NADPH <-> 4-methyl-3-hydroxy-hexanoyl-ACP + NADP+  (cytosol)
   Genes: IO99_RS14150 or IO99_RS06700 or IO99_RS06355 or IO99_RS10425
   MetaNetX MNXR27634

43. 4-methyl-3-hydroxy-hexanoyl-ACP hydro-lyase (3HAD4M6), EC 4.2.1.59
   4-methyl-3-hydroxy-hexanoyl-ACP -> 4-methyl-trans-hex-2-enoyl-ACP + H2O  (cytosol)
   MetaNetX MNXR27635

44. 4-methyl-trans-hex-2-enoyl-ACPNAD+ oxidoreductase (A-specific) (EAR4M6x), EC 1.3.1.9
   4-methyl-trans-hex-2-enoyl-ACP + H+ + NADH -> 4-methyl-hexanoyl-ACP + NAD+  (cytosol)
   MetaNetX MNXR27707

45. 4-methyl-hexanoyl-ACPmalonyl-[acyl-carrier-protein] C-acyltransferase (decarboxylating) (3OAS4M6), EC 2.3.1.41
   4-methyl-hexanoyl-ACP + H+ + Malonyl-[acyl-carrier protein] -> 6-methyl-3-oxo-octanoyl-ACP + acyl carrier protein + CO2  (cytosol)
   Genes: IO99_RS14130 and IO99_RS14155
   MetaNetX MNXR47555

46. 6-methyl-3-oxo-octanoyl-ACPNADP+ oxidoreductase (3OAR6M8), EC 1.1.1.100
   6-methyl-3-oxo-octanoyl-ACP + H+ + NADPH <-> 6-methyl-3-hydroxy-octanoyl-ACP + NADP+  (cytosol)
   Genes: IO99_RS06355 or IO99_RS06700 or IO99_RS10425 or IO99_RS14150
   MetaNetX MNXR27638

47. 6-methyl-3-hydroxy-octanoyl-ACP hydro-lyase (3HAD6M8), EC 4.2.1.59
   6-methyl-3-hydroxy-octanoyl-ACP -> 6-methyl-trans-oct-2-enoyl-ACP + H2O  (cytosol)
   MetaNetX MNXR27639

48. 6-methyl-trans-oct-2-enoyl-ACPNAD+ oxidoreductase (A-specific) (EAR6M8x), EC 1.3.1.9
   6-methyl-trans-oct-2-enoyl-ACP + H+ + NADH -> 6-methyl-octanoyl-ACP + NAD+  (cytosol)
   MetaNetX MNXR27708

49. 6-methyl-octanoyl-ACPmalonyl-[acyl-carrier-protein] C-acyltransferase (decarboxylating) (3OAS6M8), EC 2.3.1.41
   6-methyl-octanoyl-ACP + H+ + Malonyl-[acyl-carrier protein] -> 8-methyl-3-oxo-decanoyl-ACP + acyl carrier protein + CO2  (cytosol)
   Genes: IO99_RS14130 and IO99_RS14155
   MetaNetX MNXR47556

50. 8-methyl-3-oxo-decanoyl-ACPNADP+ oxidoreductase (3OAR8M10), EC 1.1.1.100
   8-methyl-3-oxo-decanoyl-ACP + H+ + NADPH <-> 8-methyl-3-hydroxy-decanoyl-ACP + NADP+  (cytosol)
   Genes: IO99_RS06700 or IO99_RS06355 or IO99_RS10425 or IO99_RS14150
   MetaNetX MNXR27642

51. 8-methyl-3-hydroxy-decanoyl-ACP hydro-lyase (3HAD8M10), EC 4.2.1.59
   8-methyl-3-hydroxy-decanoyl-ACP -> 8-methyl-trans-dec-2-enoyl-ACP + H2O  (cytosol)
   MetaNetX MNXR27643

52. 8-methyl-trans-dec-2-enoyl-ACPNAD+ oxidoreductase (A-specific) (EAR8M10x), EC 1.3.1.9
   8-methyl-trans-dec-2-enoyl-ACP + H+ + NADH -> 8-methyl-decanoyl-ACP + NAD+  (cytosol)
   MetaNetX MNXR27709

53. 8-methyl-decanoyl-ACPmalonyl-[acyl-carrier-protein] C-acyltransferase (decarboxylating) (3OAS8M10), EC 2.3.1.41
   8-methyl-decanoyl-ACP + H+ + Malonyl-[acyl-carrier protein] -> 10-methyl-3-oxo-dodecanoyl-ACP + acyl carrier protein + CO2  (cytosol)
   Genes: IO99_RS14130 and IO99_RS14155
   MetaNetX MNXR47557

54. 10-methyl-3-oxo-dodecanoyl-ACPNADP+ oxidoreductase (3OAR10M12), EC 1.1.1.100
   10-methyl-3-oxo-dodecanoyl-ACP + H+ + NADPH <-> 10-methyl-3-hydroxy-dodecanoyl-ACP + NADP+  (cytosol)
   Genes: IO99_RS10425 or IO99_RS06355 or IO99_RS06700 or IO99_RS14150
   MetaNetX MNXR27646

55. 10-methyl-3-hydroxy-dodecanoyl-ACP hydro-lyase (3HAD10M12), EC 4.2.1.59
   10-methyl-3-hydroxy-dodecanoyl-ACP -> 10-methyl-trans-dodec-2-enoyl-ACP + H2O  (cytosol)
   MetaNetX MNXR27647

56. 10mtddec2eACP[c][e]:nad[c]P+ oxidoreductase (A-specific) (EAR10M12), EC 1.3.1.10
   10-methyl-trans-dodec-2-enoyl-ACP + H+ + NADPH -> 10-methyl-dodecanoyl-ACP + NADP+  (cytosol)
   MetaNetX MNXR27648

57. 10-methyl-dodecanoyl-ACPmalonyl-[acyl-carrier-protein] C-acyltransferase (decarboxylating) (3OAS10M12), EC 2.3.1.41
   10-methyl-dodecanoyl-ACP + H+ + Malonyl-[acyl-carrier protein] -> 12-methyl-3-oxo-tetra-decanoyl-ACP + acyl carrier protein + CO2  (cytosol)
   Genes: IO99_RS14130 and IO99_RS14155
   MetaNetX MNXR47558

58. 12-methyl-3-oxo-tetra-decanoyl-ACPNADP+ oxidoreductase (3OAR12M14), EC 1.1.1.100
   12-methyl-3-oxo-tetra-decanoyl-ACP + H+ + NADPH <-> 12-methyl-3-hydroxy-tetra-decanoyl-ACP + NADP+  (cytosol)
   Genes: IO99_RS10425 or IO99_RS06355 or IO99_RS06700 or IO99_RS14150
   MetaNetX MNXR27650

59. 12-methyl-3-hydroxy-tetra-decanoyl-ACP hydro-lyase (3HAD12M14), EC 4.2.1.59
   12-methyl-3-hydroxy-tetra-decanoyl-ACP -> 12-methyl-trans-tetra-dec-2-enoyl-ACP + H2O  (cytosol)
   MetaNetX MNXR27651

60. 12-methyl-trans-tetra-dec-2-enoyl-ACPNAD+ oxidoreductase (A-specific) (EAR12M14x), EC 1.3.1.9
   12-methyl-trans-tetra-dec-2-enoyl-ACP + H+ + NADH -> 12-methyl-tetra-decanoyl-ACP + NAD+  (cytosol)
   MetaNetX MNXR27711

61. 12-methyl-tetra-decanoyl-ACPmalonyl-[acyl-carrier-protein] C-acyltransferase (decarboxylating) (3OAS12M14), EC 2.3.1.41
   12-methyl-tetra-decanoyl-ACP + H+ + Malonyl-[acyl-carrier protein] -> 14-methyl-3-oxo-hexa-decanoyl-ACP + acyl carrier protein + CO2  (cytosol)
   Genes: IO99_RS14155 and IO99_RS14130
   MetaNetX MNXR47559

62. 14-methyl-3-oxo-hexa-decanoyl-ACPNADP+ oxidoreductase (3OAR14M16), EC 1.1.1.100
   14-methyl-3-oxo-hexa-decanoyl-ACP + H+ + NADPH <-> 14-methyl-3-hydroxy-hexa-decanoyl-ACP + NADP+  (cytosol)
   Genes: IO99_RS14150 or IO99_RS10425 or IO99_RS06355 or IO99_RS06700
   MetaNetX MNXR27654

63. 14-methyl-3-hydroxy-hexa-decanoyl-ACP hydro-lyase (3HAD14M16), EC 4.2.1.59
   14-methyl-3-hydroxy-hexa-decanoyl-ACP -> 14-methyl-trans-hexa-dec-2-enoyl-ACP + H2O  (cytosol)
   MetaNetX MNXR27655

64. 14-methyl-trans-hexa-dec-2-enoyl-ACPNAD+ oxidoreductase (A-specific) (EAR14M16x), EC 1.3.1.9
   14-methyl-trans-hexa-dec-2-enoyl-ACP + H+ + NADH -> 14-methyl-hexa-decanoyl-ACP + NAD+  (cytosol)
   MetaNetX MNXR27712

65. 4-methyl-pentanoyl-ACPmalonyl-[acyl-carrier-protein] C-acyltransferase (decarboxylating) (3OAS4M5), EC 2.3.1.41
   4-methyl-pentanoyl-ACP + H+ + Malonyl-[acyl-carrier protein] -> 6-methyl-3-oxo-heptanoyl-ACP + acyl carrier protein + CO2  (cytosol)
   Genes: IO99_RS14130 and IO99_RS14155
   MetaNetX MNXR47569

66. 6-methyl-3-oxo-heptanoyl-ACPNADP+ oxidoreductase (3OAR6M7), EC 1.1.1.100
   6-methyl-3-oxo-heptanoyl-ACP + H+ + NADPH <-> 6-methyl-3-hydroxy-heptanoyl-ACP + NADP+  (cytosol)
   Genes: IO99_RS14150 or IO99_RS10425 or IO99_RS06700 or IO99_RS06355
   MetaNetX MNXR27688

67. 3-oxoacyl-[acyl-carrier-protein] synthase (n-C6:0) (3OAS60), EC 2.3.1.41
   Butyryl-ACP (n-C4:0ACP) + H+ + Malonyl-[acyl-carrier protein] -> 3-Oxohexanoyl-[acyl-carrier protein] + acyl carrier protein + CO2  (cytosol)
   Genes: IO99_RS14130 and IO99_RS14155
   MetaNetX MNXR81385

68. 3-oxoacyl-[acyl-carrier-protein] reductase (n-C6:0) (3OAR60), EC 1.1.1.100
   3-Oxohexanoyl-[acyl-carrier protein] + H+ + NADPH <-> (R)-3-Hydroxyhexanoyl-[acyl-carrier protein] + NADP+  (cytosol)
   Genes: IO99_RS06355 or IO99_RS06700 or IO99_RS10425 or IO99_RS14150
   MetaNetX MNXR68190

69. 6-methyl-heptanoyl-ACPmalonyl-[acyl-carrier-protein] C-acyltransferase (decarboxylating) (3OAS6M7), EC 2.3.1.41
   6-methyl-heptanoyl-ACP + H+ + Malonyl-[acyl-carrier protein] -> 8-methyl-3-oxo-nonanoyl-ACP + acyl carrier protein + CO2  (cytosol)
   Genes: IO99_RS14155 and IO99_RS14130
   MetaNetX MNXR47570

70. 8-methyl-3-oxo-nonanoyl-ACPNADP+ oxidoreductase (3OAR8M9), EC 1.1.1.100
   8-methyl-3-oxo-nonanoyl-ACP + H+ + NADPH <-> 8-methyl-3-hydroxy-nonanoyl-ACP + NADP+  (cytosol)
   Genes: IO99_RS14150 or IO99_RS10425 or IO99_RS06355 or IO99_RS06700
   MetaNetX MNXR27692

71. 3-oxoacyl-[acyl-carrier-protein] synthase (n-C8:0) (3OAS80), EC 2.3.1.41
   H+ + Hexanoyl-ACP (n-C6:0ACP) + Malonyl-[acyl-carrier protein] -> 3-Oxooctanoyl-[acyl-carrier protein] + acyl carrier protein + CO2  (cytosol)
   Genes: IO99_RS14155 and IO99_RS14130
   MetaNetX MNXR81386

72. 3-oxoacyl-[acyl-carrier-protein] reductase (n-C8:0) (3OAR80), EC 1.1.1.100
   3-Oxooctanoyl-[acyl-carrier protein] + H+ + NADPH <-> (R)-3-Hydroxyoctanoyl-[acyl-carrier protein] + NADP+  (cytosol)
   Genes: IO99_RS06355 or IO99_RS06700 or IO99_RS10425 or IO99_RS14150
   MetaNetX MNXR68191

73. 8-methyl-nonanoyl-ACPmalonyl-[acyl-carrier-protein] C-acyltransferase (decarboxylating) (3OAS8M9), EC 2.3.1.41
   8-methyl-nonanoyl-ACP + H+ + Malonyl-[acyl-carrier protein] -> 10-methyl-3-oxo-undecanoyl-ACP + acyl carrier protein + CO2  (cytosol)
   Genes: IO99_RS14155 and IO99_RS14130
   MetaNetX MNXR47571

74. 10-methyl-3-oxo-undecanoyl-ACPNADP+ oxidoreductase (3OAR10M11), EC 1.1.1.100
   10-methyl-3-oxo-undecanoyl-ACP + H+ + NADPH <-> 10-methyl-3-hydroxy-undecanoyl-ACP + NADP+  (cytosol)
   Genes: IO99_RS10425 or IO99_RS06700 or IO99_RS06355 or IO99_RS14150
   MetaNetX MNXR27696

75. 3-hydroxyacyl-CoA dehydratase (3-hydroxyisobutyryl-CoA) (ECOAH12), EC 4.2.1.17
   2-Methylprop-2-enoyl-CoA + H2O -> (S)-3-Hydroxyisobutyryl-CoA  (cytosol)
   MetaNetX MNXR32870

76. 3-hydroxyacyl-CoA ((R)-3-hydroxybutanoyl-CoA) (ECOAH1R), EC 4.2.1.55
   (R)-3-hydroxybutanoyl-CoA(4-) <-> crotonoyl-CoA(4-) + H2O  (cytosol)
   Genes: IO99_RS03790
   MetaNetX MNXR154

77. 3-hydroxyacyl-CoA dehydratase (3-hydroxybutanoyl-CoA) (ECOAH1), EC 4.2.1.17
   (S)-3-hydroxybutanoyl-CoA(4-) <-> crotonoyl-CoA(4-) + H2O  (cytosol)
   MetaNetX MNXR1863

78. 2-Methylprop-2-enoyl-CoA (2-Methylbut-2-enoyl-CoA) (ECOAH9), EC 4.2.1.17
   2-methylcrotonoyl-CoA(4-) + H2O <-> (2S,3S)-3-hydroxy-2-methylbutanoyl-CoA(4-)  (cytosol)
   MetaNetX MNXR1873

79. 3-hydroxyacyl-CoA dehydrogenase (2-Methylacetoacetyl-CoA) (HACD9), EC 1.1.1.35
   (2S,3S)-3-hydroxy-2-methylbutanoyl-CoA(4-) + NAD+ <-> 2-methylacetoacetyl-CoA(4-) + H+ + NADH  (cytosol)
   MetaNetX MNXR2909

80. 3-hydroxyacyl-CoA dehydrogenase (acetoacetyl-CoA) (HACD1), EC 1.1.1.35
   Acetoacetyl-CoA + H+ + NADH <-> (S)-3-hydroxybutanoyl-CoA(4-) + NAD+  (cytosol)
   MetaNetX MNXR2899

81. beta-ketoacyl-ACP synthase (KAS14), EC 2.3.1.41
   Acetyl-ACP + H+ + Malonyl-[acyl-carrier protein] -> acyl carrier protein + Acetoacetyl-ACP + CO2  (cytosol)
   Genes: IO99_RS14130 and IO99_RS14155
   MetaNetX MNXR83172

82. 3-oxoacyl-[acyl-carrier-protein] reductase (n-C4:0) (3OAR40), EC 1.1.1.100
   Acetoacetyl-ACP + H+ + NADPH <-> (3R)-3-Hydroxyacyl-[acyl-carrier protein] + NADP+  (cytosol)
   Genes: IO99_RS10425 or IO99_RS06700 or IO99_RS06355 or IO99_RS14150
   MetaNetX MNXR74285

Genes: IO99_RS14150, IO99_RS10425, IO99_RS06355, IO99_RS06700, IO99_RS14130, IO99_RS14155, IO99_RS03790